Organism: Podospora anserina S mat+. Proteins placed by automatic annotation (unreviewed entries).

Member: 2-methoxy-6-polyprenyl-1,4-benzoquinol methylase (EC 2.1.1.201). Genes: COQ5 (B2APU4)
  a 2-methoxy-6-(all-trans-polyprenyl)benzene-1,4-diol + S-adenosyl-L-methionine = a 5-methoxy-2-methyl-3-(all-trans-polyprenyl)benzene-1,4-diol + S-adenosyl-L-homocysteine + H(+) [RHEA:28286]
Member: 3-demethylubiquinol 3-O-methyltransferase (EC 2.1.1.64); polyprenyldihydroxybenzoate methyltransferase (EC 2.1.1.114). Genes: COQ3 (B2ARN7)
  a 3-demethylubiquinol + S-adenosyl-L-methionine = a ubiquinol + S-adenosyl-L-homocysteine + H(+) [RHEA:44380]
  a 3-demethylubiquinone + S-adenosyl-L-methionine = a ubiquinone + S-adenosyl-L-homocysteine [RHEA:81215]
  a 3,4-dihydroxy-5-(all-trans-polyprenyl)benzoate + S-adenosyl-L-methionine = a 4-hydroxy-3-methoxy-5-(all-trans-polyprenyl)benzoate + S-adenosyl-L-homocysteine + H(+) [RHEA:44452]
Member: 4-hydroxybenzoate polyprenyltransferase (EC 2.5.1.39). Genes: B2B0D9
  an all-trans-polyprenyl diphosphate + 4-hydroxybenzoate = a 4-hydroxy-3-(all-trans-polyprenyl)benzoate + diphosphate [RHEA:44504]
Member: 3-demethoxyubiquinol 3-hydroxylase (EC 1.14.99.60). Genes: COQ7 (B2AE49)
  a 5-methoxy-2-methyl-3-(all-trans-polyprenyl)benzene-1,4-diol + AH2 + O2 = a 3-demethylubiquinol + A + H2O [RHEA:50908]
Member: 2-methoxy-6-polyprenylphenol 4-hydroxylase (EC 1.14.15.46); 4-hydroxy-3-polyprenylbenzoate 5-hydroxylase (EC 1.14.15.45). Genes: COQ6 (B2A974)
  a 2-methoxy-6-(all-trans-polyprenyl)phenol + 2 reduced [2Fe-2S]-[ferredoxin] + O2 + 2 H(+) = a 2-methoxy-6-(all-trans-polyprenyl)benzene-1,4-diol + 2 oxidized [2Fe-2S]-[ferredoxin] + H2O [RHEA:81183]
  a 4-hydroxy-3-(all-trans-polyprenyl)benzoate + 2 reduced [2Fe-2S]-[ferredoxin] + O2 + 2 H(+) = a 3,4-dihydroxy-5-(all-trans-polyprenyl)benzoate + 2 oxidized [2Fe-2S]-[ferredoxin] + H2O [RHEA:81195]
Other members. Genes: B2VLD5

Pathway: ubiquinone biosynthesis (cofactor biosynthesis) in Podospora anserina S mat+.
